# RNA processing > RNA modification > thiolation > CTU1-URM1 pathway > adenylyltransferase (CNX5)

Organism: Gossypium hirsutum
Source: MapMan bin assignment (PLAZA 5.0)

Genes assigned to this bin (3):
- Gohir.1Z049437
- Gohir.A01G052750
- Gohir.D05G373600

Identifier: 16.5.5.1.3
Parent bin: RNA processing > RNA modification > thiolation > CTU1-URM1 pathway
